Organism: Trichococcus shcherbakoviae subsp. psychrophilus. Proteins placed by automatic annotation (unreviewed entries).

Sub-pathway: 7,8-diaminononanoate from 8-amino-7-oxononanoate (SAM route)
Step 1 of 1: adenosylmethionine--8-amino-7-oxononanoate transaminase (EC 2.6.1.62). Genes: bioA (FHK04_09940, A0A5C5E7D7)
  (8S)-8-amino-7-oxononanoate + S-adenosyl-L-methionine = S-adenosyl-4-methylsulfanyl-2-oxobutanoate + (7R,8S)-7,8-diammoniononanoate [RHEA:16861]

Sub-pathway: biotin from 7,8-diaminononanoate
Step 1 of 2: dethiobiotin synthase (EC 6.3.3.3). Genes: bioD (FHK04_09945, A0A5C5E6A9)
  (7R,8S)-7,8-diammoniononanoate + CO2 + ATP = (4R,5S)-dethiobiotin + ADP + phosphate + 3 H(+) [RHEA:15805]
  (7R,8S)-8-amino-7-(carboxyamino)nonanoate + ATP = (4R,5S)-dethiobiotin + ADP + phosphate + H(+) [RHEA:63684]
Step 2 of 2: biotin synthase (EC 2.8.1.6). Genes: bioB (FHK04_09950, A0A5C5E8H6)
  (4R,5S)-dethiobiotin + (sulfur carrier)-SH + 2 reduced [2Fe-2S]-[ferredoxin] + 2 S-adenosyl-L-methionine = (sulfur carrier)-H + biotin + 2 5'-deoxyadenosine + 2 L-methionine + 2 oxidized [2Fe-2S]-[ferredoxin] [RHEA:22060]

Pathway: biotin biosynthesis (cofactor biosynthesis) in Trichococcus shcherbakoviae subsp. psychrophilus.
